UDP-alpha-D-glucuronate biosynthesis in Cognatilysobacter lacus

Class: Nucleotide-sugar biosynthesis. Proteins placed by automatic annotation (unreviewed entries).

Sub-pathway: UDP-alpha-D-glucuronate from UDP-alpha-D-glucose
Step 1 of 1: UDP-glucose 6-dehydrogenase (EC 1.1.1.22). Genes: FW784_04595 (A0A5D8Z6K0)
  UDP-alpha-D-glucose + 2 NAD(+) + H2O = UDP-alpha-D-glucuronate + 2 NADH + 3 H(+) [RHEA:23596]
